Organism: Mycoplasma tullyi. Proteins placed by automatic annotation (unreviewed entries).

Sub-pathway: CDP-diacylglycerol from sn-glycerol 3-phosphate
Step 3 of 3: phosphatidate cytidylyltransferase (EC 2.7.7.41). Genes: H3143_00465 (A0A7D7Y838)
  a 1,2-diacyl-sn-glycero-3-phosphate + CTP + H(+) = a CDP-1,2-diacyl-sn-glycerol + diphosphate [RHEA:16229]

Pathway: CDP-diacylglycerol biosynthesis (phospholipid metabolism) in Mycoplasma tullyi.
